# Novobiocin biosynthesis - Mycobacterium saskatchewanense
KEGG pathway msak00401
Organism: Mycobacterium saskatchewanense (Prokaryotes > Bacteria > Actinomycetota > Mycobacterium)
Projected from a reference pathway through KEGG orthologs, so not all of it need apply to this organism.
Class: Metabolism > Biosynthesis of other secondary metabolites

## Reactions
L-Tyrosine <=> 3-(4-Hydroxyphenyl)pyruvate. L-Tyrosine + 2-Oxoglutarate <=> 3-(4-Hydroxyphenyl)pyruvate + L-Glutamate (R00734, EC 2.6.1.9). Catalysed by histidinol-phosphate aminotransferase: hisC (MSAS_03760), pat_1 (MSAS_32110), pat_2 (MSAS_37520), MSAS_11990.
Prephenate => 3-(4-Hydroxyphenyl)pyruvate. Prephenate + NAD+ <=> 3-(4-Hydroxyphenyl)pyruvate + CO2 + NADH + H+ (R01728, EC 1.3.1.12). Catalysed by prephenate dehydrogenase: tyrA (MSAS_31820).
